# Cholesterol metabolism - Marmota marmota marmota (Alpine marmot)
KEGG pathway mmma04979
Organism: Marmota marmota marmota (Alpine marmot) (Eukaryotes > Animals > Mammals > Rodents)
Derived from the reference map by orthology, which does not show that the pathway is active here.
Class: Organismal Systems > Digestive system

Interactions and regulation (reference wiring, genes placed by orthology)
* Apoc2 activates Lpl.
* Abca1 binds Apoa1.
* Apoa1 activates Lcat.
* Apoc1 activates Lcat.
* Apoh activates Lpl.
* Angptl8 activates Angptl3/Angptl4.
* Angptl3/Angptl4 inhibits Lpl.
* Apoa1 binds Abca1.
* Apoc1 inhibits Cetp.
* Apob binds Sort1 and Ldlr.
* Pcsk9 inhibits Ldlr by binding.
* Ldlrap1 binds Ldlr.
* Lrpap1 inhibits Lrp1/Lrp2.
* Mylip ubiquitinates Ldlr.
* Npc1/107155078 [NPC1] binds Osbpl5.
* Vdac1/Vdac3/107146908 [VDAC1] binds Tspo.
* Tspo binds Vdac1/Vdac3/107146908 [VDAC1].
* Vdac1/Vdac3/107146908 [VDAC1] binds Star.
* Sort1 binds Apob.

Genes
* 107138401: sterol 26-hydroxylase, mitochondrial [K00488; EC 1.14.15.15]
* 107142406: cytochrome P450 7A1 [K00489; EC 1.14.14.23]
* Soat1 (107147338): sterol O-acyltransferase 1 isoform X3 [K00637; EC 2.3.1.26]
* Soat2 (107148797): sterol O-acyltransferase 2 isoform X1 [K00637; EC 2.3.1.26]
* Lcat (107150968): phosphatidylcholine-sterol acyltransferase [K00650; EC 2.3.1.43]
* Lipa (107154461): lysosomal acid lipase/cholesteryl ester hydrolase isoform X2 [K01052; EC 3.1.1.13]
* Lpl (107153952): lipoprotein lipase [K01059; EC 3.1.1.34]
* Lrp1 (107140144): prolow-density lipoprotein receptor-related protein 1 isoform X2 [K04550]
* Abca1 (107147730): phospholipid-transporting ATPase ABCA1 isoform X2 [K05641]
* Abcb11 (107136903): bile salt export pump isoform X1 [K05664]
* Abcg5 (107137322): ATP-binding cassette sub-family G member 5 [K05683]
* Abcg8 (107137321): ATP-binding cassette sub-family G member 8 isoform X1 [K05684]
* Tspo (107155814): translocator protein [K05770]
* 107146908: LOW QUALITY PROTEIN: voltage-dependent anion-selective channel protein 1-like [K05862]
* Vdac1 (107148006): voltage-dependent anion-selective channel protein 1 [K05862]
* 107139830: vesicle-associated membrane protein-associated protein A [K06096]
* Vapa (107159445): vesicle-associated membrane protein-associated protein A isoform X3 [K06096]
* Lrp2 (107136645): low-density lipoprotein receptor-related protein 2 [K06233]
* Cd36 (107144584): platelet glycoprotein 4 [K06259]
* Apoa1 (107145833): apolipoprotein A-I [K08757]
* Apoa2 (107147470): apolipoprotein A-II [K08758]
* Apoc3 (107145834): apolipoprotein C-III [K08759]
* Apoa4 (107145835): apolipoprotein A-IV [K08760]
* Pltp (107136665): LOW QUALITY PROTEIN: phospholipid transfer protein [K08761]
* Angptl4 (107157368): angiopoietin-like 4 [K08767]
* Mylip (107149268): E3 ubiquitin-protein ligase MYLIP [K10637; EC 2.3.2.27]
* Vapb (107137813): vesicle-associated membrane protein-associated protein B/C [K10707]
* Npc1 (107139580): NPC intracellular cholesterol transporter 1 isoform X2 [K12385]
* 107155078: LOW QUALITY PROTEIN: NPC intracellular cholesterol transporter 1-like [K12385]
* Sort1 (107158615): sortilin [K12388]
* Ldlr (107145197): low-density lipoprotein receptor isoform X2 [K12473]
* Ldlrap1 (107141547): low density lipoprotein receptor adapter protein 1 [K12474]
* Pcsk9 (107141726): proprotein convertase subtilisin/kexin type 9 [K13050; EC 3.4.21.-]
* Npc2 (107149199): NPC intracellular cholesterol transporter 2 [K13443]
* Scarb1 (107156374): scavenger receptor class B member 1 [K13885]
* Nceh1 (107149478): neutral cholesterol ester hydrolase 1 [K14349; EC 3.1.1.-]
* Apob (107137468): apolipoprotein B [K14462]
* Vdac3 (107159648): voltage-dependent anion-selective channel protein 3 isoform X1 [K15041]
* Cetp (107144841): cholesteryl ester transfer protein [K16835]
* Star (107155355): steroidogenic acute regulatory protein, mitochondrial [K16931]
* Apoh (107158360): beta-2-glycoprotein 1 [K17305]
* Osbpl5 (107156895): oxysterol-binding protein-related protein 5 [K20464]
* Lipc (107137609): hepatic triacylglycerol lipase isoform X1 [K22283; EC 3.1.1.3]
* Lipg (107139511): endothelial lipase isoform X1 [K22284; EC 3.1.1.3]
* Apoc1 (107151362): apolipoprotein C-I [K22286]
* Apoc2 (107151361): apolipoprotein C-II [K22287]
* Angptl3 (107141697): angiopoietin-like 3 [K22288]
* Angptl8 (107145203): angiopoietin-like 8 [K22289]
* Lrpap1 (107138902): alpha-2-macroglobulin receptor-associated protein [K22290]
